Plant polysaccharide degradation in Tannerella sp 6 1 58FAA CT1
Subsystem of AGORA2 Tannerella sp 6 1 58FAA CT1, a genome-scale metabolic model of Tannerella sp 6 1 58FAA CT1, version 2.01. It holds 3 reactions and 2 genes.

1. a-galactosidase (melibiose), EC 3.2.1.22
   H2O + Melibiose -> D-Galactose + D-glucose  (cytosol)
   Genes: HMPREF1033_RS10785 or HMPREF1033_RS10850

2. a-galactosidase (stachyose), EC 3.2.1.22
   H2O + Stachyose <-> D-Galactose + Raffinose  (cytosol)
   Genes: HMPREF1033_RS10850 or HMPREF1033_RS10785

3. Raffinose galactohydrolase, EC 3.2.1.22
   H2O + Raffinose -> D-Galactose + Sucrose  (cytosol)
   Genes: HMPREF1033_RS10785 or HMPREF1033_RS10850